Trehalose biosynthesis in Chitinophaga silvatica

Class: Glycan biosynthesis. Proteins placed by automatic annotation (unreviewed entries).

Member: alpha,alpha-trehalose-phosphate synthase (UDP-forming) (EC 2.4.1.15). Genes: DVR12_24965 (A0A3E1Y324)
  D-glucose 6-phosphate + UDP-alpha-D-glucose = alpha,alpha-trehalose 6-phosphate + UDP + H(+) [RHEA:18889]
